L-leucine biosynthesis in Rariglobus hedericola

Class: Amino-acid biosynthesis. Proteins placed by automatic annotation (unreviewed entries).

Sub-pathway: L-leucine from 3-methyl-2-oxobutanoate
Step 1 of 4: 2-isopropylmalate synthase (EC 2.3.3.13). Genes: leuA (FPL22_15475, A0A556QLH5)
  3-methyl-2-oxobutanoate + acetyl-CoA + H2O = (2S)-2-isopropylmalate + CoA + H(+) [RHEA:21524]
Step 2 of 4: 3-isopropylmalate dehydratase (EC 4.2.1.33). Genes: leuD (FPL22_01375, A0A556QMW2), leuC (FPL22_01370, A0A556QMX2)
  (2R,3S)-3-isopropylmalate = (2S)-2-isopropylmalate [RHEA:32287]
Step 3 of 4: 3-isopropylmalate dehydrogenase (EC 1.1.1.85). Genes: leuB (FPL22_02415, A0A556QNG1)
  (2R,3S)-3-isopropylmalate + NAD(+) = 4-methyl-2-oxopentanoate + CO2 + NADH [RHEA:32271]
Step 4 of 4: branched-chain-amino-acid transaminase (EC 2.6.1.42). Genes: ilvE (FPL22_01340, A0A556QMX6)
  L-leucine + 2-oxoglutarate = 4-methyl-2-oxopentanoate + L-glutamate [RHEA:18321]
  L-isoleucine + 2-oxoglutarate = (S)-3-methyl-2-oxopentanoate + L-glutamate [RHEA:24801]
  L-valine + 2-oxoglutarate = 3-methyl-2-oxobutanoate + L-glutamate [RHEA:24813]
